One subsystem of phaeogem Chrysoparadoxa australica, a genome-scale metabolic model of Chrysoparadoxa australica: 3 reactions and 7 genes.

1. RXN-14903
   an electron-transfer quinone + L-proline → an electron-transfer quinol + H+ + (S)-1-pyrroline-5-carboxylate  (cytosol)
   Genes: (C_australica_Contig_6463_1_1) or (C_australica_Contig_1333_4_1) or (C_australica_Contig_5652_2_1 and C_australica_Contig_316_14_1) or (C_australica_Contig_6058_1_1)

2. L-glutamate 5-semialdehyde dehydratase (spontaneous)
   H+ + H2O + (S)-1-pyrroline-5-carboxylate ⇌ L-glutamate-5-semialdehyde  (cytosol)

3. L-Glutamate 5-semialdehyde:NAD+ oxidoreductase
   L-glutamate-5-semialdehyde + H2O + NAD+ → L-glutamate + NADH + 2 H+  (cytosol)
   Genes: (C_australica_Contig_754_1_1) or (C_australica_Contig_638_1_1) or (C_australica_Contig_6463_1_1) or (C_australica_Contig_1333_4_1) or (C_australica_Contig_6058_1_1)

Subsystem: L-proline degradation I